L-proline biosynthesis in Bordetella trematum

Class: Amino-acid biosynthesis. Proteins placed by automatic annotation (unreviewed entries).

Sub-pathway: L-glutamate 5-semialdehyde from L-glutamate
Step 1 of 2: glutamate 5-kinase (EC 2.7.2.11). Genes: proB (SAMEA3906487_01494, A0A157RD14)
  L-glutamate + ATP = L-glutamyl 5-phosphate + ADP [RHEA:14877]
Step 2 of 2: glutamate-5-semialdehyde dehydrogenase (EC 1.2.1.41). Genes: proA_6 (SAMEA3906487_04201, A0A157SVF4)
  L-glutamate 5-semialdehyde + phosphate + NADP(+) = L-glutamyl 5-phosphate + NADPH + H(+) [RHEA:19541]

Sub-pathway: L-proline from L-glutamate 5-semialdehyde
Step 1 of 1: pyrroline-5-carboxylate reductase (EC 1.5.1.2). Genes: proC (SAMEA3906487_03205, A0A157SPQ1)
  L-proline + NADP(+) = (S)-1-pyrroline-5-carboxylate + NADPH + 2 H(+) [RHEA:14109]
  L-proline + NAD(+) = (S)-1-pyrroline-5-carboxylate + NADH + 2 H(+) [RHEA:14105]
